Organism: Mus musculus (translated from human by orthology)

Regulation collected from pathway and interaction resources:
- Apoa1 (Apolipoprotein A-I) activates [this gene product] [CellChatDB, CellPhoneDB, CellTalkDB, HINT, HPRD, InnateDB, IntAct, KEGG, SIGNOR; PMID 20064972, 27100352, 12084722, 22271762, 30458687, 12869555]
- Sntb2 (Beta-2-syntrophin) acts on [this gene product] [DOMINO, HPRD, Lit-BM-17, PDZBase, SPIKE; PMID 12054535, 16192269, 17145710]
- Nr1h2 (Oxysterols receptor LXR-beta) activates [this gene product] [BioGRID, Wang; PMID 20951680, 25838426]
- Apoe (Apolipoprotein E) acts on [this gene product] [CellTalkDB; PMID 24814386]
- Creb1 (Cyclic AMP-responsive element-binding protein 1) activates [this gene product] [SPIKE; PMID 20864035]
- Csnk2a1 (Casein kinase II subunit alpha) acts on [this gene product] [HPRD, PhosphoNetworks, PhosphoPoint, PhosphoSite, iPTMnet, phosphoELM; PMID 15218032]
- Egfr (Epidermal growth factor receptor) inhibits [this gene product] [PhosphoSite, SIGNOR, iPTMnet; PMID 12196520]
- Fadd (FAS-associated death domain protein) acts on [this gene product] [CellTalkDB, HPRD; PMID 12235128]
- Limk1 (LIM domain kinase 1) acts on [this gene product] [HPRD, PhosphoPoint; PMID 16192283]
- Lin7c (Protein lin-7 homolog C) acts on [this gene product] [CellTalkDB, Cellinker, EMBRACE, Fantom5, HPRD, Ramilowski2015, iTALK; PMID 16192275]
- Lnx1 (E3 ubiquitin-protein ligase LNX) inhibits [this gene product] [SIGNOR; PMID 22889411]
- Megf10 (Multiple epidermal growth factor-like domains protein 10) activates [this gene product] [CellTalkDB, SIGNOR; PMID 17205124]
- Pltp (Phospholipid transfer protein) acts on [this gene product] [CellTalkDB, Cellinker, EMBRACE, Fantom5, HPRD, ICELLNET, Ramilowski2015, STRING, connectomeDB2020, iTALK; PMID 14559902]
- Prkaca (cAMP-dependent protein kinase catalytic subunit alpha) activates [this gene product] [HPRD, HPRD-phos, PhosphoPoint, PhosphoSite, Reactome, SIGNOR, iPTMnet, phosphoELM; PMID 12196520]
- Shank1 (SH3 and multiple ankyrin repeat domains protein 1) acts on [this gene product] [CellTalkDB, EMBRACE, Fantom5, HPRD, Ramilowski2015, iTALK; PMID 16192279]
- Sptlc1 (Serine palmitoyltransferase 1) inhibits [this gene product] [HPRD, Wang; PMID 18484747]
- Signalling regulators without a cited paper, each inhibits [this gene product]: Adipoq [Wang]
- Signalling regulators without a cited paper, each acts on [this gene product]: Calm1 [Fantom5, iTALK]; Prkx [HPRD, PhosphoSite, phosphoELM]
- Signalling regulators without a cited paper, each activates [this gene product]: Nr1h3, Osbpl8, Pcyt1a, Rxra, Rxrb, Rxrg, Saa1, Saa2, Saa3, Tnf [Wang]; Rac2 [KEGG]
- Nr1h3 (Oxysterols receptor LXR-alpha) induces transcription of [this gene product] [ExTRI, GEREDB, GOA, HOCOMOCO, KEGG, NTNU.Curated, ReMap, TFactS, TRRUST, DoRothEA confidence A; PMID 10858438, 11264984, 11287605, 11641412, 11788472, 12032171, 12198243, 14764426, 15171719, 15280160, 15292368, 15774904, 15922656, 15949682, 16099444, 16141411, 16254209, 16730733, 16803904, 16901265, 17026988, 17135302, 17526932, 17587765, 17887732, 18372238, 18580406, 19201410, 19258656, 19342446, 19718435, 19787078, 20419060, 20570635, 21219878, 21521932, 22305277, 22389325, 22429094, 22683903, 22711909, 23466610, 23523156, 23686490, 24603323]
- Nr1h2 (Oxysterols receptor LXR-beta) induces transcription of [this gene product] [ExTRI, GEREDB, GOA, TFactS, TRRUST, DoRothEA confidence A; PMID 15292368, 15831500, 16141411, 16644917, 16825483, 19258656, 20951680, 21507939, 23523156]
- Ppara (Peroxisome proliferator-activated receptor alpha) induces transcription of [this gene product] [ExTRI, GEREDB, NTNU.Curated; PMID 12595494, 16530456, 17026988, 18498712, 18758514, 19201410, 20346718, 20606297]
- Sp1 induces transcription of [this gene product] [ExTRI, NTNU.Curated, TRRUST, DoRothEA confidence D; PMID 10884428, 11264984, 11839742, 17887732, 21257755, 21779326, 22711909]
- Srebf2 (Sterol regulatory element-binding protein 2) represses transcription of [this gene product] [ARACNe-GTEx, ExTRI, HOCOMOCO, NTNU.Curated, TFactS, TRRUST, DoRothEA confidence A; PMID 15358760, 15922656, 16901265, 17526932]
- Ar (Androgen receptor) induces transcription of [this gene product] [ExTRI, HTRIdb, NTNU.Curated; PMID 15520169, 20610535]
- Fosl2 (Fos-related antigen 2) represses transcription of [this gene product] [NTNU.Curated; PMID 11861672, 16224068]
- Hif1a (Hypoxia-inducible factor 1-alpha) induces transcription of [this gene product] [ARACNe-GTEx, ExTRI, NTNU.Curated, TFe, DoRothEA confidence A; PMID 15922656, 19828131]
- Ncoa1 (Nuclear receptor coactivator 1) induces transcription of [this gene product] [ExTRI, GOA; PMID 14764426, 15774904]
- Preb (Guanine nucleotide-exchange factor SEC12) induces transcription of [this gene product] [ExTRI, NTNU.Curated; PMID 20643408, 21521937]
- Rara (Retinoic acid receptor alpha) induces transcription of [this gene product] [ExTRI, NTNU.Curated; PMID 19752193, 22353356]
- Sp3 (Transcription factor Sp3) represses transcription of [this gene product] [ExTRI, GEREDB, NTNU.Curated, RegNetwork, TFactS, TRED, TRRD, TRRUST, DoRothEA confidence A; PMID 10884428, 15922656]
- Usf1 (Upstream stimulatory factor 1) induces transcription of [this gene product] [ExTRI, NTNU.Curated, RegNetwork, TRED, TRRUST, DoRothEA confidence A; PMID 11839742, 11861672]
- Usf2 (Upstream stimulatory factor 2) induces transcription of [this gene product] [ExTRI, NTNU.Curated, RegNetwork, TRED, TRRUST, DoRothEA confidence A; PMID 11839742, 11861672]
- Zfp202 represses transcription of [this gene product] [DoRothEA-A, HTRI, HTRIdb, NTNU.Curated, TRRUST, DoRothEA confidence A; PMID 15262183, 15922656]
- Arnt (Aryl hydrocarbon receptor nuclear translocator) induces transcription of [this gene product] [ExTRI, NTNU.Curated; PMID 19828131]
- Creb1 (Cyclic AMP-responsive element-binding protein 1) induces transcription of [this gene product] [ExTRI, GEREDB, NTNU.Curated; PMID 16373613]
- Foxa1 (Hepatocyte nuclear factor 3-alpha) represses transcription of [this gene product] [PAZAR, TRRUST, DoRothEA confidence A; PMID 24807696]
- Foxa2 (Hepatocyte nuclear factor 3-beta) represses transcription of [this gene product] [ExTRI, TRRUST, DoRothEA confidence D; PMID 24807696]
- Foxp3 (Forkhead box protein P3) regulates transcription of [this gene product] [HTRIdb; PMID 20554955]
- Hnf4a (Hepatocyte nuclear factor 4-alpha) induces transcription of [this gene product] [ExTRI, NTNU.Curated, PAZAR, DoRothEA confidence D; PMID 22282358]
- Nfatc2 (Nuclear factor of activated T-cells, cytoplasmic 2) induces transcription of [this gene product] [ExTRI, NTNU.Curated; PMID 19752193]
- Nfkb1 (Nuclear factor NF-kappa-B p105 subunit) represses transcription of [this gene product] [TRRUST, DoRothEA confidence D; PMID 17135302]
- Nr3c1 (Glucocorticoid receptor) represses transcription of [this gene product] [ExTRI, GEREDB, NTNU.Curated; PMID 16254209]
- Rela (Transcription factor p65) represses transcription of [this gene product] [ExTRI, TRRUST, DoRothEA confidence D; PMID 17135302]
- Rxra (Retinoic acid receptor RXR-alpha) induces transcription of [this gene product] [TRRUST, DoRothEA confidence D; PMID 14764426]
- Smarca4 (SWI/SNF-related matrix-associated actin-dependent regulator of chromatin subfamily A member 4) induces transcription of [this gene product] [GOA; PMID 15774904]
- Thra (Thyroid hormone receptor alpha) represses transcription of [this gene product] [ExTRI, NTNU.Curated; PMID 14769039]
- Transcription factors without a cited paper, each regulates transcription of [this gene product]: E2f1 [PAZAR, RegNetwork, TRED, DoRothEA confidence A]
- Phosphorylation at Ser1042 by Prkaca [HPRD, KEA, PhosphoSite, Reactome, SIGNOR, phosphoELM; PMID 12196520]; Prkx [HPRD, PhosphoSite, phosphoELM]
- Phosphorylation at Thr1242 by Csnk2a1 [KEA, PhosphoNetworks, PhosphoSite, phosphoELM; PMID 15218032]
- Phosphorylation at Thr1243 by Csnk2a1 [KEA, PhosphoNetworks, PhosphoSite, phosphoELM; PMID 15218032]
- Phosphorylation at Ser1255 by Csnk2a1 [KEA, PhosphoSite, phosphoELM; PMID 15218032]
- Phosphorylation at Ser2054 by Egfr [PhosphoSite, SIGNOR; PMID 12196520]; Prkaca [HPRD, KEA, PhosphoSite, Reactome, SIGNOR, phosphoELM; PMID 12196520]; Prkx [HPRD, PhosphoSite, phosphoELM]
- Binding partners, no direction known: Arhgef12 [HPRD, SPIKE; PMID 16192274, 17145710]; Dlg2 [HPRD, SPIKE; PMID 16192276, 17145710]; Dlg3 [HPRD, SPIKE; PMID 16192271, 17145710]; Lin7a [HINT, HPRD; PMID 14722086, 16192278]; Lin7b [HPRD, SPIKE; PMID 16192277, 17145710]; Mpdz [HPRD, SPIKE; PMID 16192269, 17145710]; Snta1 [HPRD, Lit-BM-17, SPIKE; PMID 14722086, 16192274, 16192269, 17145710]; Sntb1 [HPRD, Lit-BM-17, SPIKE; PMID 16192270, 16192292, 16192269, 17145710]

Target: Abca1
Identifier: P41233
Protein name: Phospholipid-transporting ATPase ABCA1